Organism: Exophiala aquamarina CBS 119918. Proteins placed by automatic annotation (unreviewed entries).

Member: UDP-N-acetylglucosamine--dolichyl-phosphate N-acetylglucosaminephosphotransferase (EC 2.7.8.15). Genes: A1O9_04115 (A0A072PHH6)
  a di-trans,poly-cis-dolichyl phosphate + UDP-N-acetyl-alpha-D-glucosamine = an N-acetyl-alpha-D-glucosaminyl-diphospho-di-trans,poly-cis-dolichol + UMP [RHEA:13289]
Member: dolichyldiphosphatase (EC 3.6.1.43). Genes: A1O9_01861 (A0A072PWZ2)
  a di-trans,poly-cis-dolichyl diphosphate + H2O = a di-trans,poly-cis-dolichyl phosphate + phosphate + H(+) [RHEA:14385]
Member: dolichyl-phosphate-mannose--protein mannosyltransferase (EC 2.4.1.109). Genes: A1O9_12152 (A0A072P8D8), A1O9_01847 (A0A072PUX4)
  a di-trans,poly-cis-dolichyl beta-D-mannosyl phosphate + L-seryl-[protein] = 3-O-(alpha-D-mannosyl)-L-seryl-[protein] + a di-trans,poly-cis-dolichyl phosphate + H(+) [RHEA:17377]
  a di-trans,poly-cis-dolichyl beta-D-mannosyl phosphate + L-threonyl-[protein] = 3-O-(alpha-D-mannosyl)-L-threonyl-[protein] + a di-trans,poly-cis-dolichyl phosphate + H(+) [RHEA:53396]
Member: dolichyl-phosphate beta-D-mannosyltransferase (EC 2.4.1.83). Genes: A1O9_09016 (A0A072P373)
  a di-trans,poly-cis-dolichyl phosphate + GDP-alpha-D-mannose = a di-trans,poly-cis-dolichyl beta-D-mannosyl phosphate + GDP [RHEA:21184]
Member: dolichyl-diphosphooligosaccharide--protein glycotransferase (EC 2.4.99.18). Genes: A1O9_04316 (A0A072PI90)
  a di-trans,poly-cis-dolichyl diphosphooligosaccharide + L-asparaginyl-[protein] = N(4)-(oligosaccharide-(1->4)-N-acetyl-beta-D-glucosaminyl-(1->4)-N-acetyl-beta-D-glucosaminyl)-L-asparaginyl-[protein] + a di-trans,poly-cis-dolichyl diphosphate + H(+) [RHEA:22980]
Member: GDP-Man:Man2GlcNAc2-PP-dolichol alpha-1,6-mannosyltransferase (EC 2.4.1.257); GDP-Man:Man1GlcNAc2-PP-dolichol alpha-1,3-mannosyltransferase (EC 2.4.1.132). Genes: A1O9_09746 (A0A072P271)
  an alpha-D-Man-(1->3)-beta-D-Man-(1->4)-beta-D-GlcNAc-(1->4)-alpha-D-GlcNAc-diphospho-di-trans,poly-cis-dolichol + GDP-alpha-D-mannose = an alpha-D-Man-(1->3)-[alpha-D-Man-(1->6)]-beta-D-Man-(1->4)-beta-D-GlcNAc-(1->4)-alpha-D-GlcNAc-diphospho-di-trans,poly-cis-dolichol + GDP + H(+) [RHEA:29519]
  a beta-D-Man-(1->4)-beta-D-GlcNAc-(1->4)-alpha-D-GlcNAc-diphospho-di-trans,poly-cis-dolichol + GDP-alpha-D-mannose = an alpha-D-Man-(1->3)-beta-D-Man-(1->4)-beta-D-GlcNAc-(1->4)-alpha-D-GlcNAc-diphospho-di-trans,poly-cis-dolichol + GDP + H(+) [RHEA:29515]
Member: GDP-Man:Man3GlcNAc2-PP-dolichol alpha-1,2-mannosyltransferase (EC 2.4.1.131). Genes: A1O9_11092 (A0A072PAS0)
  an alpha-D-Man-(1->3)-[alpha-D-Man-(1->6)]-beta-D-Man-(1->4)-beta-D-GlcNAc-(1->4)-alpha-D-GlcNAc-diphospho-di-trans,poly-cis-dolichol + 2 GDP-alpha-D-mannose = an alpha-D-Man-(1->2)-alpha-D-Man-(1->2)-alpha-D-Man-(1->3)-[alpha-D-Man-(1->6)]-beta-D-Man-(1->4)-beta-D-GlcNAc-(1->4)-alpha-D-GlcNAc-diphospho-di-trans,poly-cis-dolichol + 2 GDP + 2 H(+) [RHEA:29523]
Member: dolichyl-P-Man:Man5GlcNAc2-PP-dolichol alpha-1,3-mannosyltransferase (EC 2.4.1.258). Genes: A1O9_10808 (A0A072NZQ5)
  an alpha-D-Man-(1->2)-alpha-D-Man-(1->2)-alpha-D-Man-(1->3)-[alpha-D-Man-(1->6)]-beta-D-Man-(1->4)-beta-D-GlcNAc-(1->4)-alpha-D-GlcNAc-diphospho-di-trans,poly-cis-dolichol + a di-trans,poly-cis-dolichyl beta-D-mannosyl phosphate = an alpha-D-Man-(1->2)-alpha-D-Man-(1->2)-alpha-D-Man-(1->3)-[alpha-D-Man-(1->3)-alpha-D-Man-(1->6)]-beta-D-Man-(1->4)-beta-D-GlcNAc-(1->4)-alpha-D-GlcNAc-diphospho-di-trans,poly-cis-dolichol + a di-trans,poly-cis-dolichyl phosphate + H(+) [RHEA:29527]
Member: dolichyl-P-Man:Man7GlcNAc2-PP-dolichol alpha-1,6-mannosyltransferase (EC 2.4.1.260). Genes: A1O9_04892 (A0A072PJU8)
  an alpha-D-Man-(1->2)-alpha-D-Man-(1->2)-alpha-D-Man-(1->3)-[alpha-D-Man-(1->2)-alpha-D-Man-(1->3)-alpha-D-Man-(1->6)]-beta-D-Man-(1->4)-beta-D-GlcNAc-(1->4)-alpha-D-GlcNAc-diphospho-di-trans,poly-cis-dolichol + a di-trans,poly-cis-dolichyl beta-D-mannosyl phosphate = an alpha-D-Man-(1->2)-alpha-D-Man-(1->2)-alpha-D-Man-(1->3)-[alpha-D-Man-(1->2)-alpha-D-Man-(1->3)-[alpha-D-Man-(1->6)]-alpha-D-Man-(1->6)]-beta-D-Man-(1->4)-beta-D-GlcNAc-(1->4)-alpha-D-GlcNAc-diphospho-di-trans,poly-cis-dolichol + a di-trans,poly-cis-dolichyl phosphate + H(+) [RHEA:29535]
Member: dolichyl-P-Glc:Glc2Man9GlcNAc2-PP-dolichol alpha-1,2-glucosyltransferase (EC 2.4.1.256). Genes: A1O9_04638 (A0A072PW68)
  an alpha-D-Glc-(1->3)-alpha-D-Glc-(1->3)-alpha-D-Man-(1->2)-alpha-D-Man-(1->2)-alpha-D-Man-(1->3)-[alpha-D-Man-(1->2)-alpha-D-Man-(1->3)-[alpha-D-Man-(1->2)-alpha-D-Man-(1->6)]-alpha-D-Man-(1->6)]-beta-D-Man-(1->4)-beta-D-GlcNAc-(1->4)-alpha-D-GlcNAc-diphospho-di-trans,poly-cis-dolichol + a di-trans,poly-cis-dolichyl beta-D-glucosyl phosphate = a alpha-D-Glc-(1->2)-alpha-D-Glc-(1->3)-alpha-D-Glc-(1->3)-alpha-D-Man-(1->2)-alpha-D-Man-(1->2)-alpha-D-Man-(1->3)-[alpha-D-Man-(1->2)-alpha-D-Man-(1->3)-[alpha-D-Man-(1->2)-alpha-D-Man-(1->6)]-alpha-D-Man-(1->6)]-beta-D-Man-(1->4)-beta-D-GlcNAc-(1->4)-alpha-D-GlcNAc-diphospho-di-trans,poly-cis-dolichol + a di-trans,poly-cis-dolichyl phosphate + H(+) [RHEA:29543]
Member: dolichyl-P-Glc:Glc1Man9GlcNAc2-PP-dolichol alpha-1,3-glucosyltransferase (EC 2.4.1.265). Genes: A1O9_11811 (A0A072NWC8)
  an alpha-D-Glc-(1->3)-alpha-D-Man-(1->2)-alpha-D-Man-(1->2)-alpha-D-Man-(1->3)-[alpha-D-Man-(1->2)-alpha-D-Man-(1->3)-[alpha-D-Man-(1->2)-alpha-D-Man-(1->6)]-alpha-D-Man-(1->6)]-beta-D-Man-(1->4)-beta-D-GlcNAc-(1->4)-alpha-D-GlcNAc-diphospho-di-trans,poly-cis-dolichol + a di-trans,poly-cis-dolichyl beta-D-glucosyl phosphate = an alpha-D-Glc-(1->3)-alpha-D-Glc-(1->3)-alpha-D-Man-(1->2)-alpha-D-Man-(1->2)-alpha-D-Man-(1->3)-[alpha-D-Man-(1->2)-alpha-D-Man-(1->3)-[alpha-D-Man-(1->2)-alpha-D-Man-(1->6)]-alpha-D-Man-(1->6)]-beta-D-Man-(1->4)-beta-D-GlcNAc-(1->4)-alpha-D-GlcNAc-diphospho-di-trans,poly-cis-dolichol + a di-trans,poly-cis-dolichyl phosphate + H(+) [RHEA:31307]
Member: ditrans,polycis-polyprenyl diphosphate synthase [(2E,6E)-farnesyl diphosphate specific] (EC 2.5.1.87). Genes: A1O9_09218 (A0A072P4N9)
  n isopentenyl diphosphate + (2E,6E)-farnesyl diphosphate = a di-trans,poly-cis-polyprenyl diphosphate + n diphosphate [RHEA:53008]
Member: dolichyl-phosphate-mannose--protein mannosyltransferase (EC 2.4.1.109). Genes: A1O9_06185 (A0A072PDX4)
  a di-trans,poly-cis-dolichyl beta-D-mannosyl phosphate + L-threonyl-[protein] = 3-O-(alpha-D-mannosyl)-L-threonyl-[protein] + a di-trans,poly-cis-dolichyl phosphate + H(+) [RHEA:53396]
  a di-trans,poly-cis-dolichyl beta-D-mannosyl phosphate + L-seryl-[protein] = 3-O-(alpha-D-mannosyl)-L-seryl-[protein] + a di-trans,poly-cis-dolichyl phosphate + H(+) [RHEA:17377]
Member: mannosyl-oligosaccharide 1,2-alpha-mannosidase (EC 3.2.1.113). Genes: A1O9_12516 (A0A072NVF5)
  N(4)-(alpha-D-Man-(1->2)-alpha-D-Man-(1->2)-alpha-D-Man-(1->3)-[alpha-D-Man-(1->3)-[alpha-D-Man-(1->2)-alpha-D-Man-(1->6)]-alpha-D-Man-(1->6)]-beta-D-Man-(1->4)-beta-D-GlcNAc-(1->4)-beta-D-GlcNAc)-L-asparaginyl-[protein] (N-glucan mannose isomer 8A1,2,3B1,3) + 3 H2O = N(4)-(alpha-D-Man-(1->3)-[alpha-D-Man-(1->3)-[alpha-D-Man-(1->6)]-alpha-D-Man-(1->6)]-beta-D-Man-(1->4)-beta-D-GlcNAc-(1->4)-beta-D-GlcNAc)-L-asparaginyl-[protein] (N-glucan mannose isomer 5A1,2) + 3 beta-D-mannose [RHEA:56028]
  N(4)-(alpha-D-Man-(1->2)-alpha-D-Man-(1->2)-alpha-D-Man-(1->3)-[alpha-D-Man-(1->2)-alpha-D-Man-(1->3)-[alpha-D-Man-(1->2)-alpha-D-Man-(1->6)]-alpha-D-Man-(1->6)]-beta-D-Man-(1->4)-beta-D-GlcNAc-(1->4)-beta-D-GlcNAc)-L-asparaginyl-[protein] (N-glucan mannose isomer 9A1,2,3B1,2,3) + 4 H2O = N(4)-(alpha-D-Man-(1->3)-[alpha-D-Man-(1->3)-[alpha-D-Man-(1->6)]-alpha-D-Man-(1->6)]-beta-D-Man-(1->4)-beta-D-GlcNAc-(1->4)-beta-D-GlcNAc)-L-asparaginyl-[protein] (N-glucan mannose isomer 5A1,2) + 4 beta-D-mannose [RHEA:56008]
Member: polyprenal reductase (EC 1.3.1.94). Genes: A1O9_05877 (A0A072PR02)
  a di-trans,poly-cis-dolichal + NADP(+) = a di-trans,poly-cis-polyprenal + NADPH + H(+) [RHEA:80727]
Other members. Genes: A1O9_13075 (A0A072NV12), A1O9_08202 (A0A072P6U5), A1O9_12225 (A0A072P7J7), A1O9_09785 (A0A072PEJ8), A1O9_09805 (A0A072PEL3), A1O9_06507 (A0A072PFC3), A1O9_09607 (A0A072PFW5), A1O9_03645 (A0A072PGE4), A1O9_04929 (A0A072PIW6), A1O9_04939 (A0A072PIX6), A1O9_04469 (A0A072PJW8), A1O9_02581 (A0A072PMM3), A1O9_02756 (A0A072PMU4), A1O9_00622 (A0A072PRB2), A1O9_00305 (A0A072PSN9), A1O9_00726 (A0A072PTV0), A1O9_01288 (A0A072PTZ4), A1O9_01844 (A0A072PVH6)

Pathway: protein glycosylation (protein modification) in Exophiala aquamarina CBS 119918.
